Fatty acid biosynthesis - Vulgatibacter incomptus
KEGG pathway vin00061
Organism: Vulgatibacter incomptus (Prokaryotes > Bacteria > Myxococcota > Vulgatibacter)
Genes are placed on KEGG's reference pathway by orthology. The organism may not use every step.
Class: Metabolism > Lipid metabolism

## Fatty acid biosynthesis, elongation (module M00083, complete in this genome)
1) Acetyl-[acyl-carrier protein] + Malonyl-[acyl-carrier protein] => Acetoacetyl-[acp]. Acetyl-[acyl-carrier protein] + Malonyl-[acyl-carrier protein] <=> Acetoacetyl-[acp] + CO2 + Acyl-carrier protein (R04355, EC 2.3.1.179). Catalysed by 3-oxoacyl-[acyl-carrier-protein] synthase II: AKJ08_1629, AKJ08_2769.
2) Acetoacetyl-[acp] <=> (3R)-3-Hydroxybutanoyl-[acyl-carrier protein]. (3R)-3-Hydroxybutanoyl-[acyl-carrier protein] + NADP+ <=> Acetoacetyl-[acp] + NADPH + H+ (R04533, EC 1.1.1.100). Catalysed by 3-oxoacyl-[acyl-carrier protein] reductase: AKJ08_1631, AKJ08_2442, AKJ08_2585.
3) (3R)-3-Hydroxybutanoyl-[acyl-carrier protein] <=> But-2-enoyl-[acyl-carrier protein]. (3R)-3-Hydroxybutanoyl-[acyl-carrier protein] <=> But-2-enoyl-[acyl-carrier protein] + H2O (R04428, EC 4.2.1.59). Catalysed by 3-hydroxyacyl-[acyl-carrier-protein] dehydratase: AKJ08_1903.
4) But-2-enoyl-[acyl-carrier protein] <=> Butyryl-[acp]. Butyryl-[acp] + NAD+ <=> But-2-enoyl-[acyl-carrier protein] + NADH + H+ (R04429, EC 1.3.1.9). Catalysed by enoyl-[acyl-carrier protein] reductase I: AKJ08_3147. Alternatively: Butyryl-[acp] + NADP+ <=> But-2-enoyl-[acyl-carrier protein] + NADPH + H+ (R04430, EC 1.3.1.10). Catalysed by enoyl-[acyl-carrier protein] reductase I: AKJ08_3147.
5) Butyryl-[acp] + Malonyl-[acyl-carrier protein] => 3-Oxohexanoyl-[acp]. Butyryl-[acp] + Malonyl-[acyl-carrier protein] <=> 3-Oxohexanoyl-[acp] + CO2 + Acyl-carrier protein (R04952, EC 2.3.1.179). Catalysed by 3-oxoacyl-[acyl-carrier-protein] synthase II: AKJ08_1629, AKJ08_2769.
6) 3-Oxohexanoyl-[acp] <=> (3R)-3-Hydroxyhexanoyl-[acyl-carrier protein]. (3R)-3-Hydroxyhexanoyl-[acyl-carrier protein] + NADP+ <=> 3-Oxohexanoyl-[acp] + NADPH + H+ (R04953, EC 1.1.1.100). Catalysed by 3-oxoacyl-[acyl-carrier protein] reductase: AKJ08_1631, AKJ08_2442, AKJ08_2585.
7) (3R)-3-Hydroxyhexanoyl-[acyl-carrier protein] <=> trans-Hex-2-enoyl-[acp]. (3R)-3-Hydroxyhexanoyl-[acyl-carrier protein] <=> trans-Hex-2-enoyl-[acp] + H2O (R04954, EC 4.2.1.59). Catalysed by 3-hydroxyacyl-[acyl-carrier-protein] dehydratase: AKJ08_1903.
8) trans-Hex-2-enoyl-[acp] <=> Hexanoyl-[acp]. Hexanoyl-[acp] + NAD+ <=> trans-Hex-2-enoyl-[acp] + NADH + H+ (R04955, EC 1.3.1.9). Catalysed by enoyl-[acyl-carrier protein] reductase I: AKJ08_3147. Alternatively: Hexanoyl-[acp] + NADP+ <=> trans-Hex-2-enoyl-[acp] + NADPH + H+ (R04956, EC 1.3.1.10). Catalysed by enoyl-[acyl-carrier protein] reductase I: AKJ08_3147.
9) Hexanoyl-[acp] + Malonyl-[acyl-carrier protein] => 3-Oxooctanoyl-[acp]. Hexanoyl-[acp] + Malonyl-[acyl-carrier protein] <=> 3-Oxooctanoyl-[acp] + CO2 + Acyl-carrier protein (R04957, EC 2.3.1.179). Catalysed by 3-oxoacyl-[acyl-carrier-protein] synthase II: AKJ08_1629, AKJ08_2769.
10) 3-Oxooctanoyl-[acp] <=> (3R)-3-Hydroxyoctanoyl-[acyl-carrier protein]. (3R)-3-Hydroxyoctanoyl-[acyl-carrier protein] + NADP+ <=> 3-Oxooctanoyl-[acp] + NADPH + H+ (R04536, EC 1.1.1.100). Catalysed by 3-oxoacyl-[acyl-carrier protein] reductase: AKJ08_1631, AKJ08_2442, AKJ08_2585.
11) (3R)-3-Hydroxyoctanoyl-[acyl-carrier protein] <=> trans-Oct-2-enoyl-[acp]. (3R)-3-Hydroxyoctanoyl-[acyl-carrier protein] <=> trans-Oct-2-enoyl-[acp] + H2O (R04537, EC 4.2.1.59). Catalysed by 3-hydroxyacyl-[acyl-carrier-protein] dehydratase: AKJ08_1903.
12) trans-Oct-2-enoyl-[acp] <=> Octanoyl-[acp]. Octanoyl-[acp] + NAD+ <=> trans-Oct-2-enoyl-[acp] + NADH + H+ (R04958, EC 1.3.1.9). Catalysed by enoyl-[acyl-carrier protein] reductase I: AKJ08_3147. Alternatively: Octanoyl-[acp] + NADP+ <=> trans-Oct-2-enoyl-[acp] + NADPH + H+ (R04959, EC 1.3.1.10). Catalysed by enoyl-[acyl-carrier protein] reductase I: AKJ08_3147.
13) Octanoyl-[acp] + Malonyl-[acyl-carrier protein] => 3-Oxodecanoyl-[acp]. Octanoyl-[acp] + Malonyl-[acyl-carrier protein] <=> 3-Oxodecanoyl-[acp] + CO2 + Acyl-carrier protein (R04960, EC 2.3.1.179). Catalysed by 3-oxoacyl-[acyl-carrier-protein] synthase II: AKJ08_1629, AKJ08_2769.
14) 3-Oxodecanoyl-[acp] <=> (3R)-3-Hydroxydecanoyl-[acyl-carrier protein]. (3R)-3-Hydroxydecanoyl-[acyl-carrier protein] + NADP+ <=> 3-Oxodecanoyl-[acp] + NADPH (R04534, EC 1.1.1.100). Catalysed by 3-oxoacyl-[acyl-carrier protein] reductase: AKJ08_1631, AKJ08_2442, AKJ08_2585.
15) (3R)-3-Hydroxydecanoyl-[acyl-carrier protein] <=> trans-Dec-2-enoyl-[acp]. (3R)-3-Hydroxydecanoyl-[acyl-carrier protein] <=> trans-Dec-2-enoyl-[acp] + H2O (R04535, EC 4.2.1.59). Catalysed by 3-hydroxyacyl-[acyl-carrier-protein] dehydratase: AKJ08_1903.
16) trans-Dec-2-enoyl-[acp] <=> Decanoyl-[acp]. Decanoyl-[acp] + NAD+ <=> trans-Dec-2-enoyl-[acp] + NADH + H+ (R04961, EC 1.3.1.9). Catalysed by enoyl-[acyl-carrier protein] reductase I: AKJ08_3147. Alternatively: Decanoyl-[acp] + NADP+ <=> trans-Dec-2-enoyl-[acp] + NADPH + H+ (R04962, EC 1.3.1.10). Catalysed by enoyl-[acyl-carrier protein] reductase I: AKJ08_3147.
17) Decanoyl-[acp] + Malonyl-[acyl-carrier protein] => 3-Oxododecanoyl-[acp]. Decanoyl-[acp] + Malonyl-[acyl-carrier protein] <=> 3-Oxododecanoyl-[acp] + CO2 + Acyl-carrier protein (R04963, EC 2.3.1.179). Catalysed by 3-oxoacyl-[acyl-carrier-protein] synthase II: AKJ08_1629, AKJ08_2769.
18) 3-Oxododecanoyl-[acp] <=> (3R)-3-Hydroxydodecanoyl-[acyl-carrier protein]. (3R)-3-Hydroxydodecanoyl-[acyl-carrier protein] + NADP+ <=> 3-Oxododecanoyl-[acp] + NADPH + H+ (R04964, EC 1.1.1.100). Catalysed by 3-oxoacyl-[acyl-carrier protein] reductase: AKJ08_1631, AKJ08_2442, AKJ08_2585.
19) (3R)-3-Hydroxydodecanoyl-[acyl-carrier protein] <=> trans-Dodec-2-enoyl-[acp]. (3R)-3-Hydroxydodecanoyl-[acyl-carrier protein] <=> trans-Dodec-2-enoyl-[acp] + H2O (R04965, EC 4.2.1.59). Catalysed by 3-hydroxyacyl-[acyl-carrier-protein] dehydratase: AKJ08_1903.
20) trans-Dodec-2-enoyl-[acp] <=> Dodecanoyl-[acyl-carrier protein]. Dodecanoyl-[acyl-carrier protein] + NAD+ <=> trans-Dodec-2-enoyl-[acp] + NADH + H+ (R04724, EC 1.3.1.9). Catalysed by enoyl-[acyl-carrier protein] reductase I: AKJ08_3147. Alternatively: Dodecanoyl-[acyl-carrier protein] + NADP+ <=> trans-Dodec-2-enoyl-[acp] + NADPH + H+ (R04725, EC 1.3.1.10). Catalysed by enoyl-[acyl-carrier protein] reductase I: AKJ08_3147.
21) Dodecanoyl-[acyl-carrier protein] + Malonyl-[acyl-carrier protein] => 3-Oxotetradecanoyl-[acp]. Dodecanoyl-[acyl-carrier protein] + Malonyl-[acyl-carrier protein] <=> 3-Oxotetradecanoyl-[acp] + CO2 + Acyl-carrier protein (R04726, EC 2.3.1.179). Catalysed by 3-oxoacyl-[acyl-carrier-protein] synthase II: AKJ08_1629, AKJ08_2769.
22) 3-Oxotetradecanoyl-[acp] <=> (3R)-3-Hydroxytetradecanoyl-[acyl-carrier protein]. (3R)-3-Hydroxytetradecanoyl-[acyl-carrier protein] + NADP+ <=> 3-Oxotetradecanoyl-[acp] + NADPH + H+ (R04566, EC 1.1.1.100). Catalysed by 3-oxoacyl-[acyl-carrier protein] reductase: AKJ08_1631, AKJ08_2442, AKJ08_2585.
23) (3R)-3-Hydroxytetradecanoyl-[acyl-carrier protein] <=> trans-Tetradec-2-enoyl-[acp]. (3R)-3-Hydroxytetradecanoyl-[acyl-carrier protein] <=> trans-Tetradec-2-enoyl-[acp] + H2O (R04568, EC 4.2.1.59). Catalysed by 3-hydroxyacyl-[acyl-carrier-protein] dehydratase: AKJ08_1903.
24) trans-Tetradec-2-enoyl-[acp] <=> Tetradecanoyl-[acp]. Tetradecanoyl-[acp] + NAD+ <=> trans-Tetradec-2-enoyl-[acp] + NADH + H+ (R04966, EC 1.3.1.9). Catalysed by enoyl-[acyl-carrier protein] reductase I: AKJ08_3147. Alternatively: Tetradecanoyl-[acp] + NADP+ <=> trans-Tetradec-2-enoyl-[acp] + NADPH + H+ (R04967, EC 1.3.1.10). Catalysed by enoyl-[acyl-carrier protein] reductase I: AKJ08_3147.
25) Tetradecanoyl-[acp] + Malonyl-[acyl-carrier protein] => 3-Oxohexadecanoyl-[acp]. Tetradecanoyl-[acp] + Malonyl-[acyl-carrier protein] <=> 3-Oxohexadecanoyl-[acp] + CO2 + Acyl-carrier protein (R04968, EC 2.3.1.179). Catalysed by 3-oxoacyl-[acyl-carrier-protein] synthase II: AKJ08_1629, AKJ08_2769.
26) 3-Oxohexadecanoyl-[acp] <=> (3R)-3-Hydroxypalmitoyl-[acyl-carrier protein]. (3R)-3-Hydroxypalmitoyl-[acyl-carrier protein] + NADP+ <=> 3-Oxohexadecanoyl-[acp] + NADPH + H+ (R04543, EC 1.1.1.100). Catalysed by 3-oxoacyl-[acyl-carrier protein] reductase: AKJ08_1631, AKJ08_2442, AKJ08_2585.
27) (3R)-3-Hydroxypalmitoyl-[acyl-carrier protein] <=> trans-Hexadec-2-enoyl-[acp]. (3R)-3-Hydroxypalmitoyl-[acyl-carrier protein] <=> trans-Hexadec-2-enoyl-[acp] + H2O (R04544, EC 4.2.1.59). Catalysed by 3-hydroxyacyl-[acyl-carrier-protein] dehydratase: AKJ08_1903.
28) trans-Hexadec-2-enoyl-[acp] <=> Hexadecanoyl-[acp]. Hexadecanoyl-[acp] + NAD+ <=> trans-Hexadec-2-enoyl-[acp] + NADH + H+ (R04969, EC 1.3.1.9). Catalysed by enoyl-[acyl-carrier protein] reductase I: AKJ08_3147. Alternatively: Hexadecanoyl-[acp] + NADP+ <=> trans-Hexadec-2-enoyl-[acp] + NADPH + H+ (R04970, EC 1.3.1.10). Catalysed by enoyl-[acyl-carrier protein] reductase I: AKJ08_3147.

## Fatty acid biosynthesis, initiation (module M00082, partly present)
1) Acetyl-CoA <=> Malonyl-CoA. ATP + Acetyl-CoA + HCO3- <=> ADP + Orthophosphate + Malonyl-CoA (R00742, EC 6.4.1.2). Catalysed by acetyl-CoA carboxylase, biotin carboxylase subunit: AKJ08_0138, AKJ08_0714, AKJ08_2240; acetyl-CoA carboxylase carboxyl transferase subunit alpha: AKJ08_1925; acetyl-CoA carboxylase carboxyl transferase subunit beta: AKJ08_0260; acetyl-CoA carboxylase biotin carboxyl carrier protein: AKJ08_0713, AKJ08_2239.
2) Malonyl-CoA => Malonyl-[acyl-carrier protein]. Malonyl-CoA + Acyl-carrier protein <=> CoA + Malonyl-[acyl-carrier protein] (R01626, EC 2.3.1.39). Catalysed by [acyl-carrier-protein] S-malonyltransferase: AKJ08_1632.
3) From the substrate of step 1: Acetyl-CoA => Acetyl-[acyl-carrier protein]. Reaction R01624. No gene is listed for this step.
4) Acetyl-[acyl-carrier protein] + Malonyl-[acyl-carrier protein] => Acetoacetyl-[acp]. Reaction R04355 (AKJ08_1629, AKJ08_2769), as in step 1 of module M00083.

## Further reactions
  Hexadecanoic acid => Palmitoyl-CoA. ATP + Hexadecanoic acid + CoA <=> AMP + Palmitoyl-CoA + Diphosphate (R01280, EC 6.2.1.3). Catalysed by long-chain-fatty-acid---CoA ligase: AKJ08_0243, AKJ08_1908, AKJ08_3614.
  Acyl-[acyl-carrier protein] + Malonyl-[acyl-carrier protein] => 3-Oxoacyl-[acyl-carrier protein]. Acyl-[acyl-carrier protein] + Malonyl-[acyl-carrier protein] <=> 3-Oxoacyl-[acyl-carrier protein] + CO2 + Acyl-carrier protein (R02768, EC 2.3.1.179). Catalysed by 3-oxoacyl-[acyl-carrier-protein] synthase II: AKJ08_1629, AKJ08_2769.
  3-Oxoacyl-[acyl-carrier protein] <=> (3R)-3-Hydroxyacyl-[acyl-carrier protein]. (3R)-3-Hydroxyacyl-[acyl-carrier protein] + NADP+ <=> 3-Oxoacyl-[acyl-carrier protein] + NADPH + H+ (R02767, EC 1.1.1.100). Catalysed by 3-oxoacyl-[acyl-carrier protein] reductase: AKJ08_1631, AKJ08_2442, AKJ08_2585.
  (3R)-3-Hydroxyacyl-[acyl-carrier protein] <=> trans-2,3-Dehydroacyl-[acyl-carrier protein]. (3R)-3-Hydroxyacyl-[acyl-carrier protein] <=> trans-2,3-Dehydroacyl-[acyl-carrier protein] + H2O (R10208, EC 4.2.1.59). Catalysed by 3-hydroxyacyl-[acyl-carrier-protein] dehydratase: AKJ08_1903.
  trans-2,3-Dehydroacyl-[acyl-carrier protein] <=> Acyl-[acyl-carrier protein]. Acyl-[acyl-carrier protein] + NAD+ <=> trans-2,3-Dehydroacyl-[acyl-carrier protein] + NADH + H+ (R01403, EC 1.3.1.9). Catalysed by enoyl-[acyl-carrier protein] reductase I: AKJ08_3147.
  trans-2,3-Dehydroacyl-[acyl-carrier protein] <=> Acyl-[acyl-carrier protein]. Acyl-[acyl-carrier protein] + NADP+ <=> trans-2,3-Dehydroacyl-[acyl-carrier protein] + NADPH + H+ (R01404, EC 1.3.1.10). Catalysed by enoyl-[acyl-carrier protein] reductase I: AKJ08_3147.
  Hexadecanoyl-[acp] + Malonyl-[acyl-carrier protein] => 3-Oxostearoyl-[acp]. Hexadecanoyl-[acp] + Malonyl-[acyl-carrier protein] <=> 3-Oxostearoyl-[acp] + Acyl-carrier protein + CO2 (R07762, EC 2.3.1.179). Catalysed by 3-oxoacyl-[acyl-carrier-protein] synthase II: AKJ08_1629, AKJ08_2769.
  3-Oxostearoyl-[acp] <=> (3R)-3-Hydroxyoctadecanoyl-[acyl-carrier protein]. 3-Oxostearoyl-[acp] + NADPH + H+ <=> (3R)-3-Hydroxyoctadecanoyl-[acyl-carrier protein] + NADP+ (R07763, EC 1.1.1.100). Catalysed by 3-oxoacyl-[acyl-carrier protein] reductase: AKJ08_1631, AKJ08_2442, AKJ08_2585.
  (3R)-3-Hydroxyoctadecanoyl-[acyl-carrier protein] <=> (2E)-Octadecenoyl-[acp]. (3R)-3-Hydroxyoctadecanoyl-[acyl-carrier protein] <=> (2E)-Octadecenoyl-[acp] + H2O (R07764, EC 2.3.1.-, 4.2.1.-). Catalysed by 3-hydroxyacyl-[acyl-carrier-protein] dehydratase: AKJ08_1903.
  (2E)-Octadecenoyl-[acp] <=> Octadecanoyl-[acyl-carrier protein]. (2E)-Octadecenoyl-[acp] + NADH + H+ <=> Octadecanoyl-[acyl-carrier protein] + NAD+ (R07765, EC 1.3.1.9). Catalysed by enoyl-[acyl-carrier protein] reductase I: AKJ08_3147.
  Long-chain fatty acid => Long-chain acyl-CoA. ATP + Long-chain fatty acid + CoA <=> AMP + Diphosphate + Long-chain acyl-CoA (R00390, EC 6.2.1.3). Catalysed by long-chain-fatty-acid---CoA ligase: AKJ08_0243, AKJ08_1908, AKJ08_3614.

## Other genes on the map
  AKJ08_1630: Acyl carrier protein [K02078]
  AKJ08_1783: Acyl carrier protein [K02078]

## Modules complete in this genome
  beta-Oxidation, acyl-CoA synthesis (M00086)
  Fatty acid biosynthesis, elongation (M00083)
